Organism: Luteimicrobium subarcticum. Proteins placed by automatic annotation (unreviewed entries).

Sub-pathway: sn-glycerol 3-phosphate from glycerol
Step 1 of 1: glycerol kinase (EC 2.7.1.30). Genes: glpK (CLV34_0909, A0A2M8WVW7)
  glycerol + ATP = sn-glycerol 3-phosphate + ADP + H(+) [RHEA:21644]

Pathway: glycerol degradation via glycerol kinase pathway (polyol metabolism) in Luteimicrobium subarcticum.
